A KEGG organism pathway
Organism: Alicyclobacillus acidoterrestris (Prokaryotes > Bacteria > Bacilli > Alicyclobacillus)
Genes are placed on KEGG's reference pathway by orthology. The organism may not use every step.

Reaction sequence 1:
(1) D-Ribulose 5-phosphate + Formaldehyde <=> D-arabino-Hex-3-ulose 6-phosphate (R05338, EC 4.1.2.43). Catalysed by 3-hexulose-6-phosphate synthase: hxlA (K1I37_20295).
(2) D-arabino-Hex-3-ulose 6-phosphate <=> D-Fructose 6-phosphate (R05339, EC 5.3.1.27). Catalysed by 6-phospho-3-hexuloisomerase: hxlB (K1I37_20300).
(3) D-Fructose 6-phosphate => D-Fructose 1,6-bisphosphate. ATP + D-Fructose 6-phosphate <=> ADP + D-Fructose 1,6-bisphosphate (R00756, EC 2.7.1.11). Catalysed by 6-phosphofructokinase 1: pfkA (K1I37_12885), pfkA (K1I37_16250).
(4) D-Fructose 1,6-bisphosphate <=> D-Glyceraldehyde 3-phosphate. D-Fructose 1,6-bisphosphate <=> Glycerone phosphate + D-Glyceraldehyde 3-phosphate (R01068, EC 4.1.2.13). Catalysed by fructose-bisphosphate aldolase, class I: K1I37_16245.

Reaction sequence 2 (genes listed for only part of it):
(1) 3-Phospho-D-glycerate => 3-Phosphonooxypyruvate. 3-Phospho-D-glycerate + NAD+ <=> 3-Phosphonooxypyruvate + NADH + H+ (R01513, EC 1.1.1.95). Catalysed by D-3-phosphoglycerate dehydrogenase / 2-oxoglutarate reductase: serA (K1I37_08890).
(2) 3-Phosphonooxypyruvate => O-Phospho-L-serine. O-Phospho-L-serine + 2-Oxoglutarate <=> 3-Phosphonooxypyruvate + L-Glutamate (R04173, EC 2.6.1.52). Catalysed by phosphoserine aminotransferase: serC (K1I37_08895).
(3) O-Phospho-L-serine => L-Serine. Reaction R00582. No gene is listed for this step.

Further reactions:
Glycine => L-Serine. 5,10-Methylenetetrahydrofolate + Glycine + H2O <=> Tetrahydrofolate + L-Serine (R00945, EC 2.1.2.1). Catalysed by glycine hydroxymethyltransferase: K1I37_02840, K1I37_13270.
2-Phospho-D-glycerate <=> Phosphoenolpyruvate. 2-Phospho-D-glycerate <=> Phosphoenolpyruvate + H2O (R00658, EC 4.2.1.11). Catalysed by enolase 1/2/3: eno (K1I37_05390).
Phosphoenolpyruvate => Oxaloacetate. Orthophosphate + Oxaloacetate <=> H2O + Phosphoenolpyruvate + CO2 (R00345, EC 4.1.1.31). Catalysed by phosphoenolpyruvate carboxylase: ppc (K1I37_16255).
Oxaloacetate => (S)-Malate. (S)-Malate + NAD+ <=> Oxaloacetate + NADH + H+ (R00342, EC 1.1.1.37). Catalysed by malate dehydrogenase: mdh (K1I37_18115), K1I37_15720.
Acetate <=> Acetyl phosphate. ATP + Acetate <=> ADP + Acetyl phosphate (R00315, EC 2.7.2.1). Catalysed by acetate kinase: K1I37_12870.
Acetate <=> Acetyl-CoA. ATP + Acetate + CoA <=> AMP + Diphosphate + Acetyl-CoA (R00235, EC 6.2.1.1). Catalysed by acetyl-CoA synthetase: acs (K1I37_08960).
Phosphoenolpyruvate => (2R)-O-Phospho-3-sulfolactate. (2R)-O-Phospho-3-sulfolactate <=> Sulfite + Phosphoenolpyruvate (R07476, EC 4.4.1.19). Catalysed by phosphosulfolactate synthase: K1I37_19950, K1I37_09205.
(2R)-3-Sulfolactate => 3-Sulfopyruvate. (2R)-3-Sulfolactate + NAD+ <=> 3-Sulfopyruvate + NADH + H+ (R07136, EC 1.1.1.37). Catalysed by malate dehydrogenase: mdh, K1I37_15720.
D-Fructose 1,6-bisphosphate => D-Fructose 6-phosphate. D-Fructose 1,6-bisphosphate + H2O <=> D-Fructose 6-phosphate + Orthophosphate (R00762, EC 3.1.3.11). Catalysed by fructose-1,6-bisphosphatase II: glpX (K1I37_07270).
L-Serine => 5,10-Methylenetetrahydromethanopterin. L-Serine + 5,6,7,8-Tetrahydromethanopterin <=> 5,10-Methylenetetrahydromethanopterin + Glycine + H2O (R09099, EC 2.1.2.1). Catalysed by glycine hydroxymethyltransferase: K1I37_02840, K1I37_13270.
2-Phospho-D-glycerate <=> 3-Phospho-D-glycerate (R01518, EC 5.4.2.12). Catalysed by 2,3-bisphosphoglycerate-independent phosphoglycerate mutase: gpmI (K1I37_05385).
Formate => CO2. Formate + NAD+ <=> H+ + CO2 + NADH (R00519, EC 1.17.1.9). Catalysed by formate dehydrogenase major subunit: fdhF (K1I37_02240), fdhF (K1I37_06200), fdhF (K1I37_06415), fdhF (K1I37_06560).
Formaldehyde => Formate. Formaldehyde + NAD+ + H2O <=> Formate + NADH + H+ (R00604, EC 1.2.1.46). Catalysed by glutathione-independent formaldehyde dehydrogenase: fdhA (K1I37_06095).
S-(Hydroxymethyl)glutathione => S-Formylglutathione. S-(Hydroxymethyl)glutathione + NAD+ <=> S-Formylglutathione + NADH + H+ (R06983, EC 1.1.1.284). Catalysed by S-(hydroxymethyl)glutathione dehydrogenase / alcohol dehydrogenase: K1I37_06880.

This pathway is Methane metabolism - Alicyclobacillus acidoterrestris.
KEGG pathway aaco00680
Class: Metabolism > Energy metabolism
